Apoptosis - fly - Moschus berezovskii (Chinese forest musk deer)
KEGG pathway mbez04214
Organism: Moschus berezovskii (Chinese forest musk deer) (Eukaryotes > Animals > Mammals > Artiodactyla)
The steps and any description are KEGG's general ones. This genome's genes are matched to them by orthology.
Class: Cellular Processes > Cell growth and death

[Interactions and regulation (reference wiring, genes placed by orthology)]
  ELF2/ELF1/ELF4 induces expression of CASP7.
  PRDX4/PRDX2 inhibits XIAP.
  XIAP inhibits CASP7 and TRAF4.
  CASP7 inhibits BTF3L4/BTF3/129537912 [EGD1], LMNB2/LMNB1, EIF5/129551035 [EIF5] and PARP1.
  TRAF4 activates MAP3K5.
  MAP3K5 indirectly activates MAPK8/MAPK9/MAPK10.
  MAPK8/MAPK9/MAPK10 activates JUN by phosphorylation.
  JUN induces expression of DUSP10.
  DUSP10 inhibits MAPK8/MAPK9/MAPK10.
  EIF2AK3 activates ATF4/129540547 [ATF4].
  ATF4/129540547 [ATF4] inhibits and represses expression of XIAP.
  HTRA2 inhibits XIAP.
  CASP8 activates CASP7.
  EGFR activates KRAS.
  KRAS activates BRAF.
  BRAF activates MAPK1/MAPK3.
  The complex of STK3 + SAV1 + LATS2/LATS1 inhibits and represses expression of XIAP.
  ATM activates TP63.
  ATR activates TP63.
  TRAF6 activates the complex of TAB2 + MAP3K7.
  MAP3K7 activates MAP2K7 by phosphorylation.
  MAP2K7 activates MAPK8/MAPK9/MAPK10 by phosphorylation.

[Genes]
  129537912: nascent polypeptide-associated complex subunit beta [K01527]
  BTF3L4 (129541847): nascent polypeptide-associated complex subunit beta [K01527]
  BTF3 (129553179): nascent polypeptide-associated complex subunit beta [K01527]
  APAF1 (129535887): apoptotic protease-activating factor 1 isoform X1 [K02084]
  BOK (129541738): Bcl-2-related ovarian killer protein [K02561]
  TRAF6 (129554762): TNF receptor-associated factor 6 [K03175; EC 2.3.2.27]
  EIF5 (129550684): translation initiation factor 5 [K03262]
  129551035: translation initiation factor 5 [K03262]
  PRDX4 (129535001): peroxiredoxin-4 isoform X1 [K03386; EC 1.11.1.24]
  PRDX2 (129558432): peroxiredoxin-2 [K03386; EC 1.11.1.24]
  EGFR (129548207): epidermal growth factor receptor isoform X1 [K04361; EC 2.7.10.1]
  BRAF (129552712): serine/threonine-protein kinase B-raf isoform X1 [K04365; EC 2.7.11.1]
  MAPK1 (129542485): mitogen-activated protein kinase 1 [K04371; EC 2.7.11.24]
  MAPK3 (129545501): mitogen-activated protein kinase 3 [K04371; EC 2.7.11.24]
  ATF4 (129536687): cyclic AMP-dependent transcription factor ATF-4 [K04374]
  129540547: LOW QUALITY PROTEIN: cyclic AMP-dependent transcription factor ATF-4-like [K04374]
  CASP7 (129555337): caspase-7 [K04397; EC 3.4.22.60]
  CASP8 (129538041): caspase-8 [K04398; EC 3.4.22.61]
  TAB2 (129560692): TGF-beta-activated kinase 1 and MAP3K7-binding protein 2 [K04404]
  STK3 (129560363): serine/threonine-protein kinase 3 [K04412]
  MAP3K5 (129560696): mitogen-activated protein kinase kinase kinase 5 [K04426; EC 2.7.11.25]
  MAP3K7 (129560795): mitogen-activated protein kinase kinase kinase 7 [K04427; EC 2.7.11.25]
  MAP2K7 (129558655): dual specificity mitogen-activated protein kinase kinase 7 isoform X1 [K04431; EC 2.7.12.2]
  MAPK8 (129555633): mitogen-activated protein kinase 8 isoform X1 [K04440; EC 2.7.11.24]
  MAPK9 (129559467): mitogen-activated protein kinase 9 isoform X1 [K04440; EC 2.7.11.24]
  MAPK10 (129561625): mitogen-activated protein kinase 10 [K04440; EC 2.7.11.24]
  JUN (129540610): transcription factor Jun [K04448]
  XIAP (129564296): E3 ubiquitin-protein ligase XIAP [K04725; EC 2.3.2.27]
  AIFM1 (129564549): apoptosis-inducing factor 1, mitochondrial [K04727; EC 1.-.-.-]
  ATM (129554297): serine-protein kinase ATM isoform X1 [K04728; EC 2.7.11.1]
  TSPO (129536232): translocator protein [K05770]
  TSPO2 (129543364): translocator protein [K05770]
  MFN2 (129551548): mitofusin-2 [K06030; EC 3.6.5.-]
  ATR (129546928): serine/threonine-protein kinase ATR [K06640; EC 2.7.11.1]
  LMNB2 (129559060): lamin-B2 [K07611]
  LMNB1 (129559478): lamin-B1 [K07611]
  KRAS (129537164): GTPase KRas isoform X1 [K07827]
  RHOT1 (129540219): mitochondrial Rho GTPase 1 [K07870; EC 3.6.5.-]
  HTRA2 (129538979): serine protease HTRA2, mitochondrial [K08669; EC 3.4.21.108]
  129536239: cytochrome c [K08738]
  129538389: cytochrome c [K08738]
  CYCS (129552526): cytochrome c [K08738]
  LATS2 (129556396): serine/threonine-protein kinase LATS2 [K08791; EC 2.7.11.1]
  LATS1 (129560830): serine/threonine-protein kinase LATS1 [K08791; EC 2.7.11.1]
  EIF2AK3 (129539222): eukaryotic translation initiation factor 2-alpha kinase 3 isoform X1 [K08860; EC 2.7.11.1]
  ELF2 (129542656): ETS-related transcription factor Elf-2 isoform X1 [K09428]
  ELF1 (129556216): ETS-related transcription factor Elf-1 [K09428]
  ELF4 (129564450): ETS-related transcription factor Elf-4 [K09428]
  TRAF4 (129540764): TNF receptor-associated factor 4 [K09848]
  TP63 (129544478): tumor protein 63 isoform X1 [K10149]
  BIRC6 (129539673): baculoviral IAP repeat-containing protein 6 isoform X1 [K10586; EC 2.3.2.23]
  SAV1 (129563209): scaffold protein salvador [K16686]
  DNM1L (129535643): dynamin-1-like protein isoform X1 [K17065; EC 3.6.5.5]
  DUSP10 (129551669): dual specificity protein phosphatase 10 [K20216; EC 3.1.3.16, 3.1.3.48]
  PARP1 (129551629): poly [ADP-ribose] polymerase 1 [K24070; EC 2.4.2.30]
